Glycerol degradation via glycerol kinase pathway in Xenopus tropicalis

Class: Polyol metabolism. Proteins placed by automatic annotation (unreviewed entries).

Other members. Genes: gk (A4IGZ0), gk5 (A0A6I8QJN0)
